Pathway: Amino sugar and nucleotide sugar metabolism - Amborella trichopoda
KEGG pathway atr00520
Organism: Amborella trichopoda (Eukaryotes > Plants > Basal angiosperms > Amborella family)
Projected from a reference pathway through KEGG orthologs, so not all of it need apply to this organism.
Class: Metabolism > Glycan biosynthesis and metabolism

## UDP-GlcNAc biosynthesis, eukaryotes, Fru-6P => UDP-GlcNAc (module M00892, complete in this genome)
1) D-Fructose 6-phosphate => D-Glucosamine 6-phosphate. L-Glutamine + D-Fructose 6-phosphate <=> L-Glutamate + D-Glucosamine 6-phosphate (R00768, EC 2.6.1.16). Catalysed by glutamine---fructose-6-phosphate transaminase (isomerizing): GFAT (18426197).
2) D-Glucosamine 6-phosphate => N-Acetyl-D-glucosamine 6-phosphate. Acetyl-CoA + D-Glucosamine 6-phosphate <=> CoA + N-Acetyl-D-glucosamine 6-phosphate (R02058, EC 2.3.1.4). Catalysed by glucosamine-phosphate N-acetyltransferase: GNA1 (18437783), 18439903.
3) N-Acetyl-D-glucosamine 6-phosphate <=> N-Acetyl-alpha-D-glucosamine 1-phosphate (R08193, EC 5.4.2.3). Catalysed by phosphoacetylglucosamine mutase: DRT101 (18443885).
4) N-Acetyl-alpha-D-glucosamine 1-phosphate => UDP-N-acetyl-alpha-D-glucosamine. UTP + N-Acetyl-alpha-D-glucosamine 1-phosphate <=> Diphosphate + UDP-N-acetyl-alpha-D-glucosamine (R00416, EC 2.7.7.23). Catalysed by UDP-N-acetylglucosamine/UDP-N-acetylgalactosamine diphosphorylase: 18443306.

## UDP-Glc biosynthesis, Glc => UDP-Glc (module M00549, complete in this genome)
1) alpha-D-Glucose => alpha-D-Glucose 6-phosphate. ATP + alpha-D-Glucose <=> ADP + alpha-D-Glucose 6-phosphate (R01786, EC 2.7.1.1). Catalysed by hexokinase: HXK3 (18424818), 18433291, 18443460.
2) alpha-D-Glucose 6-phosphate <=> D-Glucose 1-phosphate. D-Glucose 1-phosphate <=> alpha-D-Glucose 6-phosphate (R00959, EC 5.4.2.2). Catalysed by phosphoglucomutase: 18422474, PGM (18424241).
3) D-Glucose 1-phosphate <=> UDP-glucose. UTP + D-Glucose 1-phosphate <=> Diphosphate + UDP-glucose (R00289, EC 2.7.7.64, 2.7.7.9). Catalysed by UTP--glucose-1-phosphate uridylyltransferase: 18445623; UDP-sugar pyrophosphorylase: USP (18424675).

## UDP-Xyl/L-Ara biosynthesis, UDP-Glc => UDP-Xyl => UDP-L-Ala (module M00997, complete in this genome)
1) UDP-glucose => UDP-glucuronate. UDP-glucose + H2O + 2 NAD+ <=> UDP-glucuronate + 2 NADH + 2 H+ (R00286, EC 1.1.1.22). Catalysed by UDPglucose 6-dehydrogenase: UGD3 (18427956).
2) UDP-glucuronate => UDP-D-xylose. UDP-glucuronate <=> UDP-D-xylose + CO2 (R01384, EC 4.1.1.35). Catalysed by UDP-glucuronate decarboxylase: 18427290, 18436004, 18440430, 18445361; UDP-apiose/xylose synthase: 18441496.
3) UDP-D-xylose <=> UDP-L-arabinose. UDP-L-arabinose <=> UDP-D-xylose (R01473, EC 5.1.3.5). Catalysed by UDP-arabinose 4-epimerase: MUR4 (18435882).

## GDP-Man biosynthesis, Man => GDP-Man (module M01015, complete in this genome)
1) D-Mannose => D-Mannose 6-phosphate. ATP + D-Mannose <=> ADP + D-Mannose 6-phosphate (R01326, EC 2.7.1.1). Catalysed by hexokinase: HXK3, 18433291, 18443460.
2) D-Mannose 6-phosphate <=> D-Mannose 1-phosphate (R01818, EC 5.4.2.8). Catalysed by phosphomannomutase: PMM (18422925).
3) D-Mannose 1-phosphate <=> GDP-mannose. GTP + D-Mannose 1-phosphate <=> Diphosphate + GDP-mannose (R00885, EC 2.7.7.13). Catalysed by mannose-1-phosphate guanylyltransferase: 18434676, 18436284, 18436287.

## UDP-L-Ara biosynthesis, L-Ala => UDP-L-Ala (module M00998, complete in this genome)
1) L-Arabinose => beta-L-Arabinose 1-phosphate. ATP + L-Arabinose <=> ADP + beta-L-Arabinose 1-phosphate (R01754, EC 2.7.1.46). Catalysed by L-arabinokinase: 18440754.
2) beta-L-Arabinose 1-phosphate <=> UDP-L-arabinose. UTP + beta-L-Arabinose 1-phosphate <=> Diphosphate + UDP-L-arabinose (R03077, EC 2.7.7.64). Catalysed by UDP-sugar pyrophosphorylase: USP.

## UDP-GlcA biosynthesis, myo-inositol => GlcA => UDP-GlcA (module M00994, complete in this genome)
1) myo-Inositol => D-Glucuronate. myo-Inositol + Oxygen <=> D-Glucuronate + H2O (R01184, EC 1.13.99.1). Catalysed by inositol oxygenase: 18443534, 18443536.
2) D-Glucuronate => D-Glucuronate 1-phosphate. ATP + D-Glucuronate <=> ADP + D-Glucuronate 1-phosphate (R01476, EC 2.7.1.43). Catalysed by glucuronokinase: 18433523, 18446205.
3) D-Glucuronate 1-phosphate <=> UDP-glucuronate. UTP + D-Glucuronate 1-phosphate <=> Diphosphate + UDP-glucuronate (R01381, EC 2.7.7.64). Catalysed by UDP-sugar pyrophosphorylase: USP.

## GDP-L-Fuc biosynthesis, L-Fuc => GDP-L-Fuc (module M01001, complete in this genome)
1) L-Fucose => L-Fucose 1-phosphate. ATP + L-Fucose <=> ADP + L-Fucose 1-phosphate (R03161, EC 2.7.1.52). Catalysed by fucokinase / fucose-1-phosphate guanylyltransferase: FKGP (18447674).
2) L-Fucose 1-phosphate <=> GDP-L-fucose. GTP + L-Fucose 1-phosphate <=> Diphosphate + GDP-L-fucose (R01951, EC 2.7.7.30). Catalysed by fucokinase / fucose-1-phosphate guanylyltransferase: FKGP.

## Further reactions
N-Acetyl-alpha-D-galactosamine 1-phosphate <=> UDP-N-acetyl-D-galactosamine. UTP + N-Acetyl-alpha-D-galactosamine 1-phosphate <=> Diphosphate + UDP-N-acetyl-D-galactosamine (R10183, EC 2.7.7.83). Catalysed by UDP-N-acetylglucosamine/UDP-N-acetylgalactosamine diphosphorylase: 18443306.
N-Acetyl-D-glucosamine => N-Acetyl-D-glucosamine 6-phosphate. ATP + N-Acetyl-D-glucosamine <=> ADP + N-Acetyl-D-glucosamine 6-phosphate (R01201, EC 2.7.1.59). Catalysed by N-acetylglucosamine kinase: 18435901.
D-Fructose 6-phosphate <=> D-Mannose 6-phosphate. D-Mannose 6-phosphate <=> D-Fructose 6-phosphate (R00772, EC 5.3.1.8). Catalysed by mannose-6-phosphate isomerase: DIN9 (18432144).
alpha-D-Galactose 1-phosphate <=> UDP-alpha-D-galactose. UDP-glucose + alpha-D-Galactose 1-phosphate <=> D-Glucose 1-phosphate + UDP-alpha-D-galactose (R00955, EC 2.7.7.12). Catalysed by UDPglucose--hexose-1-phosphate uridylyltransferase: 18421433.
UDP-glucuronate <=> UDP-D-galacturonate (R01385, EC 5.1.3.6). Catalysed by UDP-glucuronate 4-epimerase: 18427977, GAE1 (18435360), GAE6 (18438244), 18442770.
UDP-glucose <=> UDP-alpha-D-galactose (R00291, EC 5.1.3.2). Catalysed by UDP-glucose 4-epimerase: 18439266, 18439267, 18447706.
Chitin => N-Acetyl-D-glucosamine. Chitin + H2O <=> N-Acetyl-D-glucosamine + Chitin (R01206, EC 3.2.1.14). Catalysed by chitinase: 18426159, 18426160, 18426252, 18428192, 18436574, 18437328, 18445557, 18448754; basic endochitinase B: 18424332, 18424337, 18424338, 18424340, 18432189.
D-Glucosamine => D-Glucosamine 6-phosphate. ATP + D-Glucosamine <=> ADP + D-Glucosamine 6-phosphate (R01961, EC 2.7.1.1). Catalysed by hexokinase: HXK3, 18433291, 18443460.
Chitin => Chitobiose. Chitin + H2O <=> Chitobiose + Chitin (R02334, EC 3.2.1.14). Catalysed by chitinase: 18426159, 18426160, 18426252, 18428192, 18436574, 18437328, 18445557, 18448754; basic endochitinase B: 18424332, 18424337, 18424338, 18424340, 18432189.
Chitobiose => N-Acetyl-D-glucosamine. Chitobiose + H2O <=> 2 N-Acetyl-D-glucosamine (R00022, EC 3.2.1.52). Catalysed by hexosaminidase: 105420149, HEXO1 (18447517), HEXO3 (18448622), 18448859, 18448862.
alpha-D-Glucose 6-phosphate <=> beta-D-Fructose 6-phosphate (R02740, EC 5.3.1.9). Catalysed by glucose-6-phosphate isomerase: 18428245, PGI1 (18431028).
alpha-D-Glucose 6-phosphate <=> D-Fructose 6-phosphate (R13199, EC 5.3.1.9). Catalysed by glucose-6-phosphate isomerase: 18428245, PGI1.
D-Glucose 1-phosphate <=> ADP-glucose. ATP + D-Glucose 1-phosphate <=> Diphosphate + ADP-glucose (R00948, EC 2.7.7.27). Catalysed by glucose-1-phosphate adenylyltransferase: 18422521, 18431341, 18440520, ADG1 (18447461), 18448581.
UDP-glucose => UDP-6-sulfoquinovose. UDP-glucose + Sulfite <=> UDP-6-sulfoquinovose + H2O (R05775, EC 3.13.1.1). Catalysed by UDP-sulfoquinovose synthase: SQD1 (18427061).
UDP-glucuronate => UDP-apiose. UDP-glucuronate <=> UDP-apiose + CO2 (R01386). Catalysed by UDP-apiose/xylose synthase: 18441496.
UDP-D-xylose => 1,4-beta-D-Xylan. UDP-D-xylose + 1,4-beta-D-Xylan <=> UDP + 1,4-beta-D-Xylan (R03928, EC 2.4.2.24). Catalysed by 1,4-beta-D-xylan synthase: CSLD5 (18445156).
1,4-beta-D-Xylan => D-Xylose. D-Xylose + 1,4-beta-D-Xylan <=> 1,4-beta-D-Xylan + H2O (R01433, EC 3.2.1.37). Catalysed by xylan 1,4-beta-xylosidase: 18422386, 18425469, 18448824, 18448825.
UDP-L-arabinose <=> UDP-L-arabinofuranose (R09009, EC 5.4.99.30). Catalysed by reversibly glycosylated polypeptide / UDP-arabinopyranose mutase: 18438072, RGP5 (18440078), 18446216.
Arabinan => L-Arabinose. Arabinan + H2O <=> Arabinan + L-Arabinose (R01762, EC 3.2.1.55). Catalysed by alpha-L-arabinofuranosidase: ASD1 (18426249).
GDP-mannose <=> GDP-L-galactose (R00889, EC 5.1.3.18). Catalysed by GDP-D-mannose 3', 5'-epimerase: GME (18429544).
GDP-mannose <=> GDP-L-gulose (R07672, EC 5.1.3.18). Catalysed by GDP-D-mannose 3', 5'-epimerase: GME.
alpha-D-Galactose 1-phosphate <=> UDP-alpha-D-galactose. UTP + alpha-D-Galactose 1-phosphate <=> Diphosphate + UDP-alpha-D-galactose (R00502, EC 2.7.7.64). Catalysed by UDP-sugar pyrophosphorylase: USP.
1-Phospho-alpha-D-galacturonate => D-Galacturonate. ATP + D-Galacturonate <=> ADP + 1-Phospho-alpha-D-galacturonate (R01980, EC 2.7.1.44). Catalysed by galacturonokinase: GALAK (18440736).
UDP-D-galacturonate => Pectin. n UDP-D-galacturonate <=> n UDP + Pectin (R05191, EC 2.4.1.43). Catalysed by alpha-1,4-galacturonosyltransferase: GAUT1 (18424243), GAUT6 (18429510), 18431074, GAUT10 (18431623), GAUT7 (18432487), 18433385, GAUT11 (18446139), GAUT4 (18447467).
D-Fructose => D-Fructose 6-phosphate. ATP + D-Fructose <=> ADP + D-Fructose 6-phosphate (R00760, EC 2.7.1.1, 2.7.1.4). Catalysed by hexokinase: HXK3, 18433291, 18443460; fructokinase: 18422071, 18424459, 18433999, 18434000, 18439122.
alpha-D-Xylose 1-phosphate <=> UDP-D-xylose. UTP + alpha-D-Xylose 1-phosphate <=> Diphosphate + UDP-D-xylose (R01471, EC 2.7.7.64). Catalysed by UDP-sugar pyrophosphorylase: USP.
N-Acetyl-D-galactosamine => N-Acetyl-alpha-D-galactosamine 1-phosphate. N-Acetyl-D-galactosamine + ATP <=> N-Acetyl-alpha-D-galactosamine 1-phosphate + ADP (R08967, EC 2.7.1.157). Catalysed by N-acetylgalactosamine kinase: GALK (18431449).

## Modules complete in this genome
UDP-Glc biosynthesis, Glc => UDP-Glc (M00549)
UDP-GlcNAc biosynthesis, eukaryotes, Fru-6P => UDP-GlcNAc (M00892)
UDP-L-Ara biosynthesis, L-Ala => UDP-L-Ala (M00998)
UDP-Xyl/L-Ara biosynthesis, UDP-Glc => UDP-Xyl => UDP-L-Ala (M00997)
UDP-GlcA/GalA biosynthesis, UDP-Glc => UDP-GlcA => UDP-GalA (M00999)
UDP-GlcA biosynthesis, myo-inositol => GlcA => UDP-GlcA (M00994)
UDP-GlcNAc biosynthesis, GlcNAc => UDP-GlcNAc (M01003)
GDP-Man biosynthesis, Man => GDP-Man (M01015)
GDP-L-Fuc biosynthesis, L-Fuc => GDP-L-Fuc (M01001)
GDP-Man biosynthesis, Fru-6P => GDP-Man (M01000)
